TRNA-queuosine biosynthesis in Bifidobacterium aquikefiri

Class: tRNA modification. Proteins placed by automatic annotation (unreviewed entries).

Member: tRNA-guanosine(34) preQ1 transglycosylase (EC 2.4.2.29). Genes: tgt (BAQU_0286, A0A261GAM2)
  7-aminomethyl-7-carbaguanine + guanosine(34) in tRNA = 7-aminomethyl-7-carbaguanosine(34) in tRNA + guanine [RHEA:24104]
